Organism: Vanilla planifolia
Source: MapMan bin assignment (PLAZA 5.0)

Genes assigned to this bin (6):
HPP92_017047, HPP92_017048, HPP92_012435, HPP92_009157, HPP92_026463, HPP92_007650

MapMan bin: Phytohormone action > signalling peptides > NCRP (non-cysteine-rich-peptide) category > PNP-peptide activity > PNP precursor polypeptide
Identifier: 11.10.1.12.1
Parent bin: Phytohormone action > signalling peptides > NCRP (non-cysteine-rich-peptide) category > PNP-peptide activity
